Organism: Rattus norvegicus (translated from human by orthology)
Evidence: text mining, prediction, high-throughput screens or automatic expansion of pathway diagrams; not curated as such by hand

Text-mined or predicted regulation:
1. Cebpb (CCAAT/enhancer-binding protein beta) induces transcription of [this gene product] [ExTRI; PMID 23172628]
2. Myc (Myc proto-oncogene protein) induces transcription of [this gene product] [ExTRI, RegNetwork, TRED, DoRothEA confidence D; PMID 21691299]
3. Nr1h4 induces transcription of [this gene product] [ExTRI; PMID 23172628]
4. Peg3 induces transcription of [this gene product] [ExTRI; PMID 23100276]
5. Tbx15 induces transcription of [this gene product] [ExTRI; PMID 23172628]
6. Transcription factors without a cited paper, each regulates transcription of [this gene product]: A6IYS9, A6JMJ5, Six5 [ReMap, DoRothEA confidence D]; Ets1, Fos [PAZAR, DoRothEA confidence D]

Target: Psmd10
Identifier: A0A8I5ZXW8